Organism: Boseaceae bacterium BT-24-1, genome GCA_025846845.1 (Alphaproteobacteria); 11 of 12 orthologous groups of one pathway present.

- MetL1, Aspartate kinase (COG0527; EC 2.7.2.4): OIU35_23030 (MCV9939235.1, 412 aa)
- Asd, Aspartate-semialdehyde dehydrogenase (COG0136; EC 1.2.1.11): OIU35_09965 (MCV9936690.1, 344 aa)
- DapA, 4-hydroxy-tetrahydrodipicolinate synthase (COG0329; EC 4.3.3.7): OIU35_08615 (MCV9936426.1, 298 aa), OIU35_11525 (MCV9936993.1, 304 aa), OIU35_18320 (MCV9938309.1, 299 aa), OIU35_18500 (MCV9938343.1, 291 aa), OIU35_19430 (MCV9938523.1, 306 aa), OIU35_21455 (MCV9938922.1, 309 aa), OIU35_21930 (MCV9939016.1, 309 aa), OIU35_22890 (MCV9939207.1, 297 aa), OIU35_24215 (MCV9939467.1, 306 aa), OIU35_24395 (MCV9939503.1, 316 aa), OIU35_27380 (MCV9940094.1, 305 aa), OIU35_28310 (MCV9940278.1, 327 aa), OIU35_29340 (MCV9940474.1, 304 aa), OIU35_31920 (MCV9940983.1, 318 aa), OIU35_33545 (MCV9941281.1, 320 aa)
- DapB, 4-hydroxy-tetrahydrodipicolinate reductase (COG0289; EC 1.17.1.8): OIU35_15645 (MCV9937787.1, 268 aa)
- DapD, Tetrahydrodipicolinate N-succinyltransferase (COG2171; EC 2.3.1.117): OIU35_28140 (MCV9940246.1, 280 aa)
- AbgB, N-acetyldiaminopimelate deacetylase (COG1473; EC 3.5.1.47): OIU35_07940 (MCV9936292.1, 474 aa), OIU35_10570 (MCV9936806.1, 385 aa), OIU35_11805 (MCV9937049.1, 391 aa), OIU35_14325 (MCV9937527.1, 391 aa), OIU35_19895 (MCV9938615.1, 381 aa), OIU35_26240 (MCV9939868.1, 386 aa), OIU35_31295 (MCV9940858.1, 403 aa)
- DapF, Diaminopimelate epimerase (COG0253; EC 5.1.1.7): OIU35_26965 (MCV9940011.1, 294 aa)
- LysA, Diaminopimelate decarboxylase (COG0019; EC 4.1.1.20): OIU35_09920 (MCV9936681.1, 381 aa), OIU35_29805 (MCV9940566.1, 429 aa)
- ARO8, 2-aminoadipate aminotransferase (COG1167; EC 2.6.1.39): OIU35_00645 (MCV9934859.1, 447 aa), OIU35_00795 (MCV9934888.1, 484 aa), OIU35_01785 (MCV9935083.1, 469 aa), OIU35_01835 (MCV9935093.1, 455 aa), OIU35_02670 (MCV9935258.1, 481 aa), OIU35_04020 (MCV9935521.1, 480 aa), OIU35_05540 (MCV9935818.1, 475 aa), OIU35_13125 (MCV9937299.1, 460 aa), OIU35_18600 (MCV9938363.1, 492 aa), OIU35_19880 (MCV9938612.1, 445 aa), OIU35_24545 (MCV9939532.1, 410 aa), OIU35_30060 (MCV9940617.1, 459 aa)
- LysX, LysW-2-aminoadipate ligase (COG0189; EC 6.3.2.43): OIU35_16630 (MCV9937982.1, 315 aa)
- Saccharopine reductase, EC 1.5.1.10 (COG1748): OIU35_19550 (MCV9938546.1, 559 aa), OIU35_21545 (MCV9938940.1, 375 aa), OIU35_33530 (MCV9941279.1, 422 aa)
Not found in this genome: Lys2b (COG3320)

Pathway or system: Lysine biosynthesis.
